Peptidoglycan biosynthesis in unclassified Lachnospiraceae (metagenomic species pangenome msp_1123)
Subsystem of Gut microbiome atlas model msp_1123, a genome-scale metabolic model of unclassified Lachnospiraceae (metagenomic species pangenome msp_1123). It holds 8 reactions.
The model file names no subsystems; reactions are grouped by the subsystem or pathway that their identifiers have in BiGG, VMH, KEGG or MetaCyc, so a group may be only a fragment of its pathway.

1. UDP-N-acetylmuramoyl-L-alanyl-D-glutamyl-L-lysine:alanyl-D-alanine (rxn03140), EC 6.3.2.10
   ATP + Ala-Ala + UDP-N-acetylmuramoyl-L-alanyl-D-glutamyl-L-lysine → ADP + Phosphate + H+ + UDP-N-acetylmuramoyl-L-alanyl-D-glutamyl-L-lysyl-D-alanyl-D-alanine  (cytosol)

2. UDP-N-acetylmuramoyl-L-alanyl-D-glutamyl-L-lysine:alanyl-D-alanine (rxn03141), EC 6.3.2.10
   ATP + Ala-Ala + UDP-N-acetylmuramoyl-L-alanyl-gamma-D-glutamyl-L-lysine → ADP + Phosphate + H+ + UDPMurAc(oyl-L-Ala-D-gamma-Glu-L-Lys-D-Ala-D-Ala)  (cytosol)

3. UDPMurAc(oyl-L-Ala-D-gamma-Glu-L-Lys-D-Ala-D-Ala):undecaprenyl- (rxn03903), EC 2.7.8.13
   Undecaprenylphosphate + UDPMurAc(oyl-L-Ala-D-gamma-Glu-L-Lys-D-Ala-D-Ala) ⇌ UMP + MurAc(oyl-L-Ala-D-gamma-Glu-L-Lys-D-Ala-D-Ala)-diphospho- undecaprenol  (cytosol)

4. UDPMurAc(oyl-L-Ala-D-gamma-Glu-L-Lys-D-Ala-D-Ala):undecaprenyl- (rxn03904), EC 2.7.8.13
   Undecaprenylphosphate + UDP-N-acetylmuramoyl-L-alanyl-D-glutamyl-6-carboxy-L-lysyl-D-alanyl- D-alanine ⇌ UMP + Undecaprenyl-diphospho-N-acetylmuramoyl-L-alanyl-D-glutamyl-meso-2-6-diaminopimeloyl-D-alanyl-D-alanine  (cytosol)

5. UDP-N-acetylglucosamine-N-acetylmuramyl-(pentapeptide)pyrophosphoryl-undecaprenol N-acetylglucosamine transferase (rxn03408), EC 2.4.1.227
   UDP-N-acetylglucosamine + Undecaprenyl-diphospho-N-acetylmuramoyl-L-alanyl-D-glutamyl-meso-2-6-diaminopimeloyl-D-alanyl-D-alanine ⇌ UDP + Undecaprenyl-diphospho-N-acetylmuramoyl--N-acetylglucosamine-L-ala-D-glu-meso-2-6-diaminopimeloyl-D-ala-D-ala  (cytosol)

6. UDP-N-acetylglucosamine-N-acetylmuramyl-(pentapeptide)pyrophosphoryl-undecaprenol N-acetylglucosamine transferase (rxn03933), EC 2.4.1.227
   UDP-N-acetylglucosamine + MurAc(oyl-L-Ala-D-gamma-Glu-L-Lys-D-Ala-D-Ala)-diphospho- undecaprenol ⇌ UDP + Undecaprenyl-diphospho-N-acetylmuramoyl-(N-acetylglucosamine)-L-alanyl-gamma-D-glutamyl-L-lysyl-D-alanyl-D-alanine  (cytosol)

7. Undecaprenyl-diphospho-N-acetylmuramoyl-(N-acetylglucosamine)- (rxn03407), EC 6.3.1.2
   ATP + NH3 + Undecaprenyl-diphospho-N-acetylmuramoyl-(N-acetylglucosamine)-L-alanyl-gamma-D-glutamyl-L-lysyl-D-alanyl-D-alanine → ADP + Phosphate + H+ + Undecaprenyl-diphospho-N-acetylmuramoyl-(N-acetylglucosamine)-L-alanyl-D-isoglutaminyl-L-lysyl-D-alanyl-D-alanine  (cytosol)

8. Undecaprenyl-diphosphate phosphohydrolase (rxn03901), EC 3.6.1.27
   H2O + Bactoprenyl diphosphate → Phosphate + H+ + Undecaprenylphosphate  (cytosol)